Glycosylphosphatidylinositol-anchor biosynthesis in Actinokineospora iranica

Class: Glycolipid biosynthesis. Proteins placed by automatic annotation (unreviewed entries).

Other members. Genes: SAMN05216174_12042 (A0A1G6Y5U3)
